Organism: Rahnella aquatilis CIP 78.65 = ATCC 33071. Proteins placed by automatic annotation (unreviewed entries).

Sub-pathway: spermidine from putrescine
Step 1 of 1: spermidine synthase (EC 2.5.1.16). Genes: speE (Rahaq2_3781, H2IQC4)
  S-adenosyl 3-(methylsulfanyl)propylamine + putrescine = S-methyl-5'-thioadenosine + spermidine + H(+) [RHEA:12721]

Pathway: spermidine biosynthesis (amine and polyamine biosynthesis) in Rahnella aquatilis CIP 78.65 = ATCC 33071.
